Protoporphyrin-IX biosynthesis in Tritonibacter aquimaris

Class: Porphyrin-containing compound metabolism. Proteins placed by automatic annotation (unreviewed entries).

Sub-pathway: 5-aminolevulinate from glycine
Step 1 of 1: 5-aminolevulinate synthase (EC 2.3.1.37). Genes: hemA (GG681_09785, A0A844AYA8)
  succinyl-CoA + glycine + H(+) = 5-aminolevulinate + CO2 + CoA [RHEA:12921]

Sub-pathway: coproporphyrinogen-III from 5-aminolevulinate
Step 1 of 4: porphobilinogen synthase (EC 4.2.1.24). Genes: hemB (GG681_02000, A0A844AJE8)
  2 5-aminolevulinate = porphobilinogen + 2 H2O + H(+) [RHEA:24064]
Step 2 of 4: hydroxymethylbilane synthase (EC 2.5.1.61). Genes: hemC (GG681_07120, A0A844ALE5)
  4 porphobilinogen + H2O = hydroxymethylbilane + 4 NH4(+) [RHEA:13185]
Step 4 of 4: uroporphyrinogen decarboxylase (EC 4.1.1.37). Genes: hemE (GG681_07115, A0A844ASY3)
  uroporphyrinogen III + 4 H(+) = coproporphyrinogen III + 4 CO2 [RHEA:19865]

Sub-pathway: protoporphyrinogen-IX from coproporphyrinogen-III (AdoMet route)
Step 1 of 1: coproporphyrinogen dehydrogenase (EC 1.3.98.3). Genes: hemN (GG681_07225, A0A844AKT5)
  coproporphyrinogen III + 2 S-adenosyl-L-methionine = protoporphyrinogen IX + 2 5'-deoxyadenosine + 2 L-methionine + 2 CO2 [RHEA:15425]

Sub-pathway: protoporphyrin-IX from protoporphyrinogen-IX
Step 1 of 1. Genes: GG681_04335 (A0A844AXF0)
  protoporphyrinogen IX + 3 A = protoporphyrin IX + 3 AH2 [RHEA:62000]
